Wybutosine-tRNA(Phe) biosynthesis in Lottia gigantea

Class: tRNA modification. Proteins placed by automatic annotation (unreviewed entries).

Member: tRNA 4-demethylwyosine synthase (AdoMet-dependent) (EC 4.1.3.44). Genes: LOTGIDRAFT_135774 (V4CQI9)
  N(1)-methylguanosine(37) in tRNA(Phe) + pyruvate + S-adenosyl-L-methionine = 4-demethylwyosine(37) in tRNA(Phe) + 5'-deoxyadenosine + L-methionine + CO2 + H2O [RHEA:36347]
Member: tRNA(Phe) 7-[(3-amino-3-carboxypropyl)-4-demethylwyosine(37)-N(4)]-methyltransferase (EC 2.1.1.282). Genes: LOTGIDRAFT_157605 (V4B5T2)
  4-demethyl-7-[(3S)-3-amino-3-carboxypropyl]wyosine(37) in tRNA(Phe) + S-adenosyl-L-methionine = 7-[(3S)-3-amino-3-carboxypropyl]wyosine(37) in tRNA(Phe) + S-adenosyl-L-homocysteine + H(+) [RHEA:36635]
Member: tRNA(Phe) {7-[3-amino-3-(methoxycarbonyl)propyl]wyosine(37)-N}-methoxycarbonyltransferase (EC 2.3.1.231); tRNA(Phe) [7-(3-amino-3-carboxypropyl)wyosine(37)-O]-methyltransferase (EC 2.1.1.290). Genes: LOTGIDRAFT_139773 (V4CGI0)
  7-[(3S)-(3-amino-3-methoxycarbonyl)propyl]wyosine(37) in tRNA(Phe) + S-adenosyl-L-methionine + CO2 = wybutosine(37) in tRNA(Phe) + S-adenosyl-L-homocysteine + 2 H(+) [RHEA:37119]
  7-[(3S)-3-amino-3-carboxypropyl]wyosine(37) in tRNA(Phe) + S-adenosyl-L-methionine = 7-[(3S)-(3-amino-3-methoxycarbonyl)propyl]wyosine(37) in tRNA(Phe) + S-adenosyl-L-homocysteine [RHEA:36903]
